# RNA processing > organelle machinery > pre-mRNA splicing > plastidial RNA splicing > group-II intron splicing > basal splicing factor (WTF1)

Organism: Spirodela polyrhiza
Source: MapMan bin assignment (PLAZA 5.0)

Genes assigned to this bin (1):
- Spipo0G0019300

Identifier: 16.11.4.1.1.4
Parent bin: RNA processing > organelle machinery > pre-mRNA splicing > plastidial RNA splicing > group-II intron splicing
